A KEGG organism pathway
Organism: Acidovorax sacchari (Prokaryotes > Bacteria > Betaproteobacteria > Acidovorax)
The steps and any description are KEGG's general ones. This genome's genes are matched to them by orthology.
Only part of this genome's gene assignments is listed here.

Reactions
* 4-Hydroxybenzaldehyde => 4-Hydroxybenzoate. 4-Hydroxybenzaldehyde + NAD+ + H2O <=> 4-Hydroxybenzoate + NADH + H+ (R01293, EC 1.2.1.28). Catalysed by benzaldehyde dehydrogenase (NAD): AVXHC19_20480.
* Benzaldehyde => Benzoate. Benzaldehyde + NAD+ + H2O <=> Benzoate + NADH + H+ (R01419, EC 1.2.1.28). Catalysed by benzaldehyde dehydrogenase (NAD): AVXHC19_20480.
* Nitrobenzene => Catechol. Nitrobenzene + Oxygen + NADH + H+ <=> Catechol + Nitrite + NAD+ (R07706, EC 1.14.12.23). Catalysed by naphthalene 1,2-dioxygenase ferredoxin reductase component: AVXHC19_02190.
* Benzonitrile => Benzoate. Benzonitrile + 2 H2O <=> Benzoate + Ammonia (R05591, EC 3.5.5.1). Catalysed by nitrilase: AVXHC19_34700.
* Benzonitrile => Benzamide. Benzonitrile + H2O <=> Benzamide (R05596, EC 4.2.1.84). Catalysed by nitrile hydratase subunit alpha: nthA (AVXHC19_07310); nitrile hydratase subunit beta: nthB (AVXHC19_07320).
* Benzamide => Benzoate. Benzamide + H2O <=> Benzoate + Ammonia (R05590, EC 3.5.1.4). Catalysed by amidase: AVXHC19_02500, AVXHC19_02670, AVXHC19_29380.

This pathway is Aminobenzoate degradation - Acidovorax sacchari.
KEGG pathway asah00627
Class: Metabolism > Xenobiotics biodegradation and metabolism
